RNA biosynthesis > RNA polymerase II-dependent transcription > transcription initiation > basal transcription factor (TFIIb)
Glycine max, MapMan bin assignment (MapMan store resource 533)

Identifier: 15.3.3.2
Parent bin: RNA biosynthesis > RNA polymerase II-dependent transcription > transcription initiation

Genes assigned to this bin (3):
- TFIIB1 (transcription factor TFIIB)
- LOC100790355 (transcription initiation factor IIB)
- LOC100800061 (transcription initiation factor IIB-2)
